A KEGG organism pathway
Organism: Telopea speciosissima (New South Wales waratah) (Eukaryotes > Plants > Eudicots > Protea family)
Projected from a reference pathway through KEGG orthologs, so not all of it need apply to this organism.

[Reactions]
* L-Selenocysteine => L-Alanine + Hydrogen selenide. L-Selenocysteine + Reduced acceptor <=> Hydrogen selenide + L-Alanine + Acceptor (R03599, EC 4.4.1.16). Catalysed by cysteine desulfurase / selenocysteine lyase: 122672511.
* Selenate => Adenylyl selenate. ATP + Selenate <=> Diphosphate + Adenylyl selenate (R04929, EC 2.7.7.4). Catalysed by 3'-phosphoadenosine 5'-phosphosulfate synthase: 122639010, 122642831, 122658453, 122662103.
* L-Selenocystathionine => Selenohomocysteine. L-Selenocystathionine + H2O <=> Selenohomocysteine + Ammonia + Pyruvate (R04941, EC 4.4.1.13). Catalysed by cysteine-S-conjugate beta-lyase: 122644725.
* Selenohomocysteine => L-Selenomethionine. Selenohomocysteine + 5-Methyltetrahydropteroyltri-L-glutamate <=> L-Selenomethionine + Tetrahydropteroyltri-L-glutamate (R09365, EC 2.1.1.14). Catalysed by 5-methyltetrahydropteroyltriglutamate--homocysteine methyltransferase: 122649760, 122659855, 122671348.
* L-Selenomethionine => Methaneselenol. L-Selenomethionine + H2O <=> Methaneselenol + Ammonia + 2-Oxobutanoate (R04770, EC 4.4.1.11). Catalysed by methionine-gamma-lyase: 122639165, 122640215, 122640216, 122640217, 122664562.
* L-Selenomethionine <=> Se-Methylselenomethionine. S-Adenosyl-L-methionine + L-Selenomethionine <=> S-Adenosyl-L-homocysteine + Se-Methylselenomethionine (R04772, EC 2.1.1.12). Catalysed by methionine S-methyltransferase: 122666986.
* L-Selenomethionine => Selenomethionyl-tRNA(Met). ATP + L-Selenomethionine + tRNA(Met) <=> AMP + Diphosphate + Selenomethionyl-tRNA(Met) (R04773, EC 6.1.1.10). Catalysed by methionyl-tRNA synthetase: 122640143, 122655557, 122667433, 122667434.
* Selenite => Hydrogen selenide. Hydrogen selenide + 3 NADP+ + 3 H2O <=> Selenite + 3 NADPH + 5 H+ (R03596, EC 1.8.1.9). Catalysed by thioredoxin reductase (NADPH): 122642747, 122660048, 122662302, 122670971.
* Methylselenic acid => Methaneselenol. 2 NADPH + 2 H+ + Methylselenic acid <=> 2 NADP+ + 2 H2O + Methaneselenol (R09372, EC 1.8.1.9). Catalysed by thioredoxin reductase (NADPH): 122642747, 122660048, 122662302, 122670971.

The pathway described above: Selenocompound metabolism - Telopea speciosissima (New South Wales waratah)
KEGG pathway tss00450
Class: Metabolism > Metabolism of other amino acids
